# Pantothenate and CoA biosynthesis - Anaerocellum diazotrophicum
KEGG pathway cdia00770
Organism: Anaerocellum diazotrophicum (Prokaryotes > Bacteria > other Bacillota > Caldicellulosiruptor)
Genes are placed on KEGG's reference pathway by orthology. The organism may not use every step.
Only part of this genome's gene assignments is listed here.
Class: Metabolism > Metabolism of cofactors and vitamins

[Coenzyme A biosynthesis, pantothenate => CoA (module M00120, complete in this genome)]
(1) Pantothenate => D-4'-Phosphopantothenate. ATP + Pantothenate <=> ADP + D-4'-Phosphopantothenate (R03018, EC 2.7.1.33). Catalysed by type III pantothenate kinase: coaX (CaldiYA01_19080).
(2) D-4'-Phosphopantothenate => (R)-4'-Phosphopantothenoyl-L-cysteine. CTP + D-4'-Phosphopantothenate + L-Cysteine <=> CMP + Diphosphate + (R)-4'-Phosphopantothenoyl-L-cysteine (R04231, EC 6.3.2.5). Catalysed by phosphopantothenoylcysteine decarboxylase / phosphopantothenate---cysteine ligase: coaBC (CaldiYA01_14730).
(3) (R)-4'-Phosphopantothenoyl-L-cysteine => Pantetheine 4'-phosphate. (R)-4'-Phosphopantothenoyl-L-cysteine <=> Pantetheine 4'-phosphate + CO2 (R03269, EC 4.1.1.36). Catalysed by phosphopantothenoylcysteine decarboxylase / phosphopantothenate---cysteine ligase: coaBC.
(4) Pantetheine 4'-phosphate <=> Dephospho-CoA. ATP + Pantetheine 4'-phosphate <=> Diphosphate + Dephospho-CoA (R03035, EC 2.7.7.3). Catalysed by pantetheine-phosphate adenylyltransferase: coaD (CaldiYA01_12800).
(5) Dephospho-CoA => CoA. ATP + Dephospho-CoA <=> ADP + CoA (R00130, EC 2.7.1.24). Catalysed by dephospho-CoA kinase: coaE (CaldiYA01_10790).

[Pantothenate biosynthesis, valine/L-aspartate => pantothenate (module M00119, partly present)]
(1) L-Valine <=> 3-Methyl-2-oxobutanoic acid. L-Valine + 2-Oxoglutarate <=> 3-Methyl-2-oxobutanoic acid + L-Glutamate (R01214, EC 2.6.1.42). Catalysed by branched-chain amino acid aminotransferase: CaldiYA01_17890.
(2) 3-Methyl-2-oxobutanoic acid => 2-Dehydropantoate. 5,10-Methylenetetrahydrofolate + 3-Methyl-2-oxobutanoic acid + H2O <=> Tetrahydrofolate + 2-Dehydropantoate (R01226, EC 2.1.2.11). Catalysed by 3-methyl-2-oxobutanoate hydroxymethyltransferase: panB (CaldiYA01_05870).
(3) 2-Dehydropantoate <=> (R)-Pantoate. Reaction R02472.
(4) New starting compound: L-Aspartate => beta-Alanine. L-Aspartate <=> beta-Alanine + CO2 (R00489, EC 4.1.1.11). Catalysed by aspartate 1-decarboxylase: panD (CaldiYA01_05890).
(5) (R)-Pantoate + beta-Alanine => Pantothenate. ATP + (R)-Pantoate + beta-Alanine <=> AMP + Diphosphate + Pantothenate (R02473, EC 6.3.2.1). Catalysed by pantoate--beta-alanine ligase: panC (CaldiYA01_05880).

[Further reactions]
* Pantetheine 4'-phosphate <=> Dephospho-CoA. Dephospho-CoA + H2O <=> Pantetheine 4'-phosphate + AMP (R03036, EC 3.6.1.9). Catalysed by nucleoside triphosphate diphosphatase: CaldiYA01_18070.
* CoA + Apo-[acyl-carrier protein] => Acyl-carrier protein + Adenosine 3',5'-bisphosphate. CoA + Apo-[acyl-carrier protein] <=> Adenosine 3',5'-bisphosphate + Acyl-carrier protein (R01625, EC 2.7.8.7). Catalysed by holo-[acyl-carrier protein] synthase: acpS (CaldiYA01_06560).
* Pyruvate => (S)-2-Acetolactate. (S)-2-Acetolactate + CO2 <=> 2 Pyruvate (R00226, EC 2.2.1.6). Catalysed by acetolactate synthase I/II/III large subunit: ilvB_1 (CaldiYA01_17870), ilvB_2 (CaldiYA01_19630); acetolactate synthase I/III small subunit: CaldiYA01_19620.
* (S)-2-Acetolactate => (R)-2,3-Dihydroxy-3-methylbutanoate. (R)-2,3-Dihydroxy-3-methylbutanoate + NADP+ <=> (S)-2-Acetolactate + NADPH + H+ (R04439, EC 1.1.1.86). Catalysed by ketol-acid reductoisomerase: ilvC (CaldiYA01_19610).
* (R)-2,3-Dihydroxy-3-methylbutanoate => 3-Methyl-2-oxobutanoic acid. (R)-2,3-Dihydroxy-3-methylbutanoate <=> 3-Methyl-2-oxobutanoic acid + H2O (R04441, EC 4.2.1.9). Catalysed by dihydroxy-acid dehydratase: ilvD (CaldiYA01_17880).
* Pantetheine => Pantetheine 4'-phosphate. ATP + Pantetheine <=> ADP + Pantetheine 4'-phosphate (R02971, EC 2.7.1.33). Catalysed by type III pantothenate kinase: coaX.
* N-((R)-Pantothenoyl)-L-cysteine => (R)-4'-Phosphopantothenoyl-L-cysteine. ATP + N-((R)-Pantothenoyl)-L-cysteine <=> ADP + (R)-4'-Phosphopantothenoyl-L-cysteine (R04391, EC 2.7.1.33). Catalysed by type III pantothenate kinase: coaX.

[Modules complete in this genome]
* Valine/isoleucine biosynthesis, pyruvate => valine / 2-oxobutanoate => isoleucine (M00019)
* Coenzyme A biosynthesis, pantothenate => CoA (M00120)
